One subsystem of Pseudomonas nicosulfuronedens S14 (Dengtongchu/Genome-metabolic-model), a genome-scale metabolic model of Pseudomonas nicosulfuronedens: 3 reactions and 4 genes.
The model file names no subsystems; reactions are grouped by the subsystem or pathway that their identifiers have in BiGG, VMH, KEGG or MetaCyc, so a group may be only a fragment of its pathway.

1. Phenethylamine oxidase, EC 1.4.3.21, 1.4.3.22, 1.4.3.4, 1.4.3.6
   H2O + O2 + Phenethylamine -> Hydrogen peroxide + Ammonium + Phenylacetaldehyde  (cytosol)
   Genes: NODE_19_length_26419_cov_43_740187_13

2. Phenylacetyl-CoA oxygenase/reductase
   Hydrogen + O2 + Phenylacetyl-CoA -> 1,2-Dihydroxy-1,2-dihydrophenylacetyl-CoA  (cytosol)
   Genes: NODE_3_length_709285_cov_42_703173_489

3. D Amino acid dehydrogenase  phe D
   FAD + H2O + D-phenylalanine + 2 H+ -> FADH2 + Ammonium + Phenylpyruvate  (cytosol)
   Genes: NODE_3_length_709285_cov_42_703173_54 or NODE_8_length_224029_cov_42_417701_42

Subsystem: Phenylalanine metabolism